Protein modification > phosphorylation > protein serine/threonine phosphatase superfamily > PPM/PP2C Mn/Mg-dependent phosphatase families > clade J phosphatase
Oryza brachyantha, MapMan bin assignment (PLAZA 5.0)

Identifier: 18.4.25.2.10
Parent bin: Protein modification > phosphorylation > protein serine/threonine phosphatase superfamily > PPM/PP2C Mn/Mg-dependent phosphatase families

Genes assigned to this bin (1):
- OB11G23750
